Protein biosynthesis > translation initiation > Pre-Initiation Complex (PIC) module > eIF2 Met-tRNA binding factor activity > eIF2 Met-tRNA binding factor complex > component eIF2-alpha
Medicago truncatula, MapMan bin assignment (PLAZA 5.0)

Identifier: 17.4.1.2.1.1
Parent bin: Protein biosynthesis > translation initiation > Pre-Initiation Complex (PIC) module > eIF2 Met-tRNA binding factor activity > eIF2 Met-tRNA binding factor complex

Genes assigned to this bin (3):
- Medtr3g071540
- Medtr3g071550
- Medtr3g071560
